Molybdopterin biosynthesis in Neogale vison

Class: Cofactor biosynthesis. Proteins placed by automatic annotation (unreviewed entries).

Member: molybdopterin synthase (EC 2.8.1.12). Genes: MOCS2 (A0A8C7A5F0)
  2 [molybdopterin-synthase sulfur-carrier protein]-C-terminal-Gly-aminoethanethioate + cyclic pyranopterin phosphate + H2O = molybdopterin + 2 [molybdopterin-synthase sulfur-carrier protein]-C-terminal Gly-Gly + 2 H(+) [RHEA:26333]
Member: molybdopterin molybdotransferase (EC 2.10.1.1); molybdopterin adenylyltransferase (EC 2.7.7.75). Genes: F8W7D6 (U6DJH8), GPHN (A0A8C7ANQ7)
  adenylyl-molybdopterin + molybdate = Mo-molybdopterin + AMP + H(+) [RHEA:35047]
  molybdopterin + ATP + H(+) = adenylyl-molybdopterin + diphosphate [RHEA:31331]
Member: molybdopterin-synthase adenylyltransferase (EC 2.7.7.80); molybdopterin synthase sulfurtransferase (EC 2.8.1.11). Genes: MOCS3 (A0A8C7EMK1)
  [molybdopterin-synthase sulfur-carrier protein]-C-terminal Gly-Gly + ATP + H(+) = [molybdopterin-synthase sulfur-carrier protein]-C-terminal Gly-Gly-AMP + diphosphate [RHEA:43616]
  [molybdopterin-synthase sulfur-carrier protein]-C-terminal Gly-Gly-AMP + S-sulfanyl-L-cysteinyl-[cysteine desulfurase] + AH2 = [molybdopterin-synthase sulfur-carrier protein]-C-terminal-Gly-aminoethanethioate + L-cysteinyl-[cysteine desulfurase] + A + AMP + 2 H(+) [RHEA:48612]
Member: cyclic pyranopterin monophosphate synthase (EC 4.6.1.17); GTP 3',8-cyclase (EC 4.1.99.22). Genes: MOCS1 (U6DI69), ENSNVIG00000013612.1 (A0A8C7B2B7)
  (8S)-3',8-cyclo-7,8-dihydroguanosine 5'-triphosphate = cyclic pyranopterin phosphate + diphosphate [RHEA:49580]
  GTP + AH2 + S-adenosyl-L-methionine = (8S)-3',8-cyclo-7,8-dihydroguanosine 5'-triphosphate + 5'-deoxyadenosine + L-methionine + A + H(+) [RHEA:49576]
Other members. Genes: MOC2A (U6CNJ7), GEPH (U6DH71), GPHN (A0A8C7ANE9)
